Type V secretion system in Stella humosa ATCC 43930

Genome GCF_006738645.1 (Alphaproteobacteria); 1 of 4 orthologous groups present.

- TamB, Autotransporter translocation and assembly protein TamB (COG2911): STVA_RS25390 (WP_123690802.1, 1430 aa)
Not found in this genome: FhaC (COG2831), Hia (COG5295), EstA (COG5571)
